Organism: Petunia axillaris
Source: MapMan bin assignment (PLAZA 5.0)

Genes assigned to this bin (4):
Peaxi162Scf00147g01916, Peaxi162Scf00266g00081, Peaxi162Scf00338g00064, Peaxi162Scf00776g00012

MapMan bin: Phytohormone action > gibberellin > perception and signal transduction > substrate adaptor of SCF ubiquitin ligase (SLY)
Identifier: 11.6.2.3
Parent bin: Phytohormone action > gibberellin > perception and signal transduction
